Propanoate degradation in Cryobacterium tagatosivorans

Class: Organic acid metabolism. Proteins placed by automatic annotation (unreviewed entries).

Member: aconitate hydratase (EC 4.2.1.3). Genes: acnA (E3O23_02520, A0A4R8UH53)
  citrate = D-threo-isocitrate [RHEA:10336]
Member: methylisocitrate lyase (EC 4.1.3.30). Genes: prpB (E3O23_13120, A0A4R8UE21)
  (2S,3R)-3-hydroxybutane-1,2,3-tricarboxylate = pyruvate + succinate [RHEA:16809]
Member: 3-isopropylmalate dehydratase (EC 4.2.1.33). Genes: leuC (E3O23_14085, A0A4R8UCL0)
  (2R,3S)-3-isopropylmalate = (2S)-2-isopropylmalate [RHEA:32287]
